UDP-N-acetyl-alpha-D-glucosamine biosynthesis in Tilletiopsis washingtonensis

Class: Nucleotide-sugar biosynthesis. Proteins placed by automatic annotation (unreviewed entries).

Sub-pathway: N-acetyl-alpha-D-glucosamine 1-phosphate from alpha-D-glucosamine 6-phosphate (route I)
Step 1 of 2: glucosamine-phosphate N-acetyltransferase (EC 2.3.1.4). Genes: FA09DRAFT_336418 (A0A316ZES2)
  D-glucosamine 6-phosphate + acetyl-CoA = N-acetyl-D-glucosamine 6-phosphate + CoA + H(+) [RHEA:10292]
Step 2 of 2: phosphoacetylglucosamine mutase (EC 5.4.2.3). Genes: FA09DRAFT_293142 (A0A316ZJ26)
  N-acetyl-alpha-D-glucosamine 1-phosphate = N-acetyl-D-glucosamine 6-phosphate [RHEA:23804]

Sub-pathway: alpha-D-glucosamine 6-phosphate from D-fructose 6-phosphate
Step 1 of 1: glutamine--fructose-6-phosphate transaminase (isomerizing) (EC 2.6.1.16). Genes: FA09DRAFT_330828 (A0A316Z7F9)
  D-fructose 6-phosphate + L-glutamine = D-glucosamine 6-phosphate + L-glutamate [RHEA:13237]

Not placed at a step:
Other members. Genes: FA09DRAFT_327599 (A0A316ZHZ1)
